Chloroalkane and chloroalkene degradation in Monoglobus pectinilyticus (metagenomic species pangenome msp_0735)
Subsystem of Gut microbiome atlas model msp_0735, a genome-scale metabolic model of Monoglobus pectinilyticus (metagenomic species pangenome msp_0735). It holds 5 reactions.
The model file names no subsystems; reactions are grouped by the subsystem or pathway that their identifiers have in BiGG, VMH, KEGG or MetaCyc, so a group may be only a fragment of its pathway.

reaction | equation | compartment | EC | gene rule | PMID
rxn03598: Chloroacetaldehyde:NAD+ oxidoreductase | H2O + NAD + 2-Chloroethanal → NADH + 2 H+ + Chloroacetic acid | cytosol | 1.2.1.3 | - | -
rxn14054: trans-3-Chloro-2-propene-1-ol:NAD+ oxidoreductase | NAD + trans-3-Chloro-2-propene-1-ol ⇌ NADH + H+ + 3-Chloroallyl aldehyde | cytosol | 1.1.1.1 | - | -
rxn03552 | H2O + 3-Chloroallyl aldehyde → 3 H+ + trans-3-Chloroacrylic acid | cytosol | 1.2.1.3 | - | -
rxn14089: cis-3-Chloro-2-propene-1-ol:NAD+ oxidoreductase | NAD + cis-3-Chloro-2-propene-1-ol ⇌ NADH + H+ + cis-3-Chloroallyl aldehyde | cytosol | 1.1.1.1 | - | -
rxn06890 | H2O + cis-3-Chloroallyl aldehyde → 3 H+ + cis-3-Chloroacrylic acid | cytosol | 1.2.1.3 | - | -